A KEGG organism pathway
Organism: Pseudomonas lurida (Prokaryotes > Bacteria > other Gammaproteobacteria > Pseudomonas)
Derived from the reference map by orthology, which does not show that the pathway is active here.

Reactions
  Trinitrotoluene => 4-Hydroxylamino-2,6-dinitrotoluene. Trinitrotoluene + 2 NADPH + 2 H+ <=> 4-Hydroxylamino-2,6-dinitrotoluene + 2 NADP+ + H2O (R08014, EC 1.-.-.-). Catalysed by N-ethylmaleimide reductase: A7318_10130.
  Trinitrotoluene => 4-Hydroxylamino-2,6-dinitrotoluene. Trinitrotoluene + 2 NADH + 2 H+ <=> 4-Hydroxylamino-2,6-dinitrotoluene + 2 NAD+ + H2O (R08017, EC 1.-.-.-). Catalysed by N-ethylmaleimide reductase: A7318_10130.
  Trinitrotoluene => 2-Hydroxylamino-4,6-dinitrotoluene. Trinitrotoluene + 2 NADH + 2 H+ <=> 2-Hydroxylamino-4,6-dinitrotoluene + 2 NAD+ + H2O (R08042, EC 1.-.-.-). Catalysed by N-ethylmaleimide reductase: A7318_10130.

Name of this pathway: Nitrotoluene degradation - Pseudomonas lurida
KEGG pathway pfx00633
Class: Metabolism > Xenobiotics biodegradation and metabolism
